Adenosylcobalamin biosynthesis in Cuniculiplasma divulgatum

Class: Cofactor biosynthesis. Proteins placed by automatic annotation (unreviewed entries).

Sub-pathway: adenosylcobalamin from cob(II)yrinate a,c-diamide
Step 7 of 7: adenosylcobinamide-GDP ribazoletransferase (EC 2.7.8.26). Genes: cobS (CPM_1092, A0A1R4A7G9)
  alpha-ribazole 5'-phosphate + adenosylcob(III)inamide-GDP = adenosylcob(III)alamin 5'-phosphate + GMP + H(+) [RHEA:23560]
  alpha-ribazole + adenosylcob(III)inamide-GDP = adenosylcob(III)alamin + GMP + H(+) [RHEA:16049]

Not placed at a step:
Other members. Genes: cobD (CPM_1089, A0A1N5URG9), cobQ (CPM_1090, A0A1R4A7F2)
